# Protein translocation > peroxisome > importomer translocation system > cargo-receptor docking complex > component Pex14

Organism: Daucus carota
Source: MapMan bin assignment (PLAZA 5.0)

Genes assigned to this bin (1):
- DCAR_026132

Identifier: 23.4.1.2.2
Parent bin: Protein translocation > peroxisome > importomer translocation system > cargo-receptor docking complex
